Siroheme biosynthesis in Nocardioides kongjuensis

Class: Porphyrin-containing compound metabolism. Proteins placed by automatic annotation (unreviewed entries).

Sub-pathway: sirohydrochlorin from precorrin-2
Step 1 of 1: precorrin-2 dehydrogenase (EC 1.3.1.76). Genes: BJ958_001407 (A0A852R8D9)
  precorrin-2 + NAD(+) = sirohydrochlorin + NADH + 2 H(+) [RHEA:15613]
